Gluconeogenesis in Alkanindiges hydrocarboniclasticus

Class: Carbohydrate biosynthesis. Proteins placed by automatic annotation (unreviewed entries).

Member: phosphoenolpyruvate carboxykinase (GTP) (EC 4.1.1.32). Genes: pckG (BKE30_04100, A0A1S8CYE3)
  oxaloacetate + GTP = phosphoenolpyruvate + GDP + CO2 [RHEA:10388]
Member: pyruvate, water dikinase (EC 2.7.9.2). Genes: BKE30_08295 (A0A1S8CTM8)
  pyruvate + ATP + H2O = phosphoenolpyruvate + AMP + phosphate + 2 H(+) [RHEA:11364]
Member: glucose-6-phosphate isomerase (EC 5.3.1.9). Genes: pgi (BKE30_09665, A0A1S8CU79)
  alpha-D-glucose 6-phosphate = beta-D-fructose 6-phosphate [RHEA:11816]
Member: triose-phosphate isomerase (EC 5.3.1.1). Genes: tpiA (BKE30_06680, A0A1S8CWJ6)
  D-glyceraldehyde 3-phosphate = dihydroxyacetone phosphate [RHEA:18585]
